Transport, Inner Membrane in Rhodoferax antarcticus DSM 24876
Subsystem of EMBL GEMs Rhodoferax antarcticus DSM 24876, a genome-scale metabolic model of Rhodoferax antarcticus DSM 24876. It holds 129 reactions and 68 genes.
The model file names no subsystems; reactions are grouped by the subsystem or pathway that their identifiers have in BiGG, VMH, KEGG or MetaCyc, so a group may be only a fragment of its pathway.

- 1,2-Diacyl-sn-glycerol (dihexadec-9-enoyl, n-C16:1) [periplasm] => 1,2-Diacyl-sn-glycerol (dihexadec-9-enoyl, n-C16:1) [cytosol]. 1,2 diacylglycerol transport via flipping (periplasm to cytoplasm, n-C16:1), no gene assigned.
- 2-dodecanoyl-sn-glycerol 3-phosphate [periplasm] => 2-dodecanoyl-sn-glycerol 3-phosphate [cytosol]. 2-Acyl-sn-glycero-3-phosphatidate (n-C12:0) transporter via facilitated diffusion (periplasm), encoded by WP_075586097.1.
- 2-tetradecanoyl-sn-glycerol 3-phosphate [periplasm] => 2-tetradecanoyl-sn-glycerol 3-phosphate [cytosol]. 2-Acyl-sn-glycero-3-phosphatidate (n-C14:0) transporter via facilitated diffusion (periplasm), encoded by WP_075586097.1.
- 2-tetradec-7-enoyl-sn-glycerol 3-phosphate [periplasm] => 2-tetradec-7-enoyl-sn-glycerol 3-phosphate [cytosol]. 2-Acyl-sn-glycero-3-phosphatidate (n-C14:1) transporter via facilitated diffusion (periplasm), encoded by WP_075586097.1.
- 2-hexadecanoyl-sn-glycerol 3-phosphate [periplasm] => 2-hexadecanoyl-sn-glycerol 3-phosphate [cytosol]. 2-Acyl-sn-glycero-3-phosphatidate (n-C16:0) transporter via facilitated diffusion (periplasm), encoded by WP_075586097.1.
- 2-hexadec-9-enoyl-sn-glycerol 3-phosphate [periplasm] => 2-hexadec-9-enoyl-sn-glycerol 3-phosphate [cytosol]. 2-Acyl-sn-glycero-3-phosphatidate (n-C16:1) transporter via facilitated diffusion (periplasm), encoded by WP_075586097.1.
- 2-octadecanoyl-sn-glycerol 3-phosphate [periplasm] => 2-octadecanoyl-sn-glycerol 3-phosphate [cytosol]. 2-Acyl-sn-glycero-3-phosphatidate (n-C18:0) transporter via facilitated diffusion (periplasm), encoded by WP_075586097.1.
- 2-octadec-11-enoyl-sn-glycerol 3-phosphate [periplasm] => 2-octadec-11-enoyl-sn-glycerol 3-phosphate [cytosol]. 2-Acyl-sn-glycero-3-phosphatidate (n-C18:1) transporter via facilitated diffusion (periplasm), encoded by WP_075586097.1.
- 2-Acyl-sn-glycero-3-phosphoethanolamine (n-C12:0) [periplasm] => 2-Acyl-sn-glycero-3-phosphoethanolamine (n-C12:0) [cytosol]. 2-Acyl-sn-glycero-3-phosphoethanolamine (n-C12:0) transporter via facilitated diffusion (periplasm), encoded by WP_075586097.1.
- 2-Acyl-sn-glycero-3-phosphoethanolamine (n-C14:0) [periplasm] => 2-Acyl-sn-glycero-3-phosphoethanolamine (n-C14:0) [cytosol]. 2-Acyl-sn-glycero-3-phosphoethanolamine (n-C14:0) transporter via facilitated diffusion (periplasm), encoded by WP_075586097.1.
- 2-Acyl-sn-glycero-3-phosphoethanolamine (n-C14:1) [periplasm] => 2-Acyl-sn-glycero-3-phosphoethanolamine (n-C14:1) [cytosol]. 2-Acyl-sn-glycero-3-phosphoethanolamine (n-C14:1) transporter via facilitated diffusion (periplasm), encoded by WP_075586097.1.
- 2-Acyl-sn-glycero-3-phosphoethanolamine (n-C16:0) [periplasm] => 2-Acyl-sn-glycero-3-phosphoethanolamine (n-C16:0) [cytosol]. 2-Acyl-sn-glycero-3-phosphoethanolamine (n-C16:0) transporter via facilitated diffusion (periplasm), encoded by WP_075586097.1.
- 2-Acyl-sn-glycero-3-phosphoethanolamine (n-C16:1) [periplasm] => 2-Acyl-sn-glycero-3-phosphoethanolamine (n-C16:1) [cytosol]. 2-Acyl-sn-glycero-3-phosphoethanolamine (n-C16:1) transporter via facilitated diffusion (periplasm), encoded by WP_075586097.1.
- 2-Acyl-sn-glycero-3-phosphoethanolamine (n-C18:0) [periplasm] => 2-Acyl-sn-glycero-3-phosphoethanolamine (n-C18:0) [cytosol]. 2-Acyl-sn-glycero-3-phosphoethanolamine (n-C18:0) transporter via facilitated diffusion (periplasm), encoded by WP_075586097.1.
- 2-Acyl-sn-glycero-3-phosphoethanolamine (n-C18:1) [periplasm] => 2-Acyl-sn-glycero-3-phosphoethanolamine (n-C18:1) [cytosol]. 2-Acyl-sn-glycero-3-phosphoethanolamine (n-C18:1) transporter via facilitated diffusion (periplasm), encoded by WP_075586097.1.
- 2-Acyl-sn-glycero-3-phosphoglycerol (n-C12:0) [periplasm] => 2-Acyl-sn-glycero-3-phosphoglycerol (n-C12:0) [cytosol]. 2-Acyl-sn-glycero-3-phosphoglycerol (n-C12:0) transporter via facilitated diffusion (periplasm), encoded by WP_075586097.1.
- 2-Acyl-sn-glycero-3-phosphoglycerol (n-C14:0) [periplasm] => 2-Acyl-sn-glycero-3-phosphoglycerol (n-C14:0) [cytosol]. 2-Acyl-sn-glycero-3-phosphoglycerol (n-C14:0) transporter via facilitated diffusion (periplasm), encoded by WP_075586097.1.
- 2-Acyl-sn-glycero-3-phosphoglycerol (n-C14:1) [periplasm] => 2-Acyl-sn-glycero-3-phosphoglycerol (n-C14:1) [cytosol]. 2-Acyl-sn-glycero-3-phosphoglycerol (n-C14:1) transporter via facilitated diffusion (periplasm), encoded by WP_075586097.1.
- 2-Acyl-sn-glycero-3-phosphoglycerol (n-C16:0) [periplasm] => 2-Acyl-sn-glycero-3-phosphoglycerol (n-C16:0) [cytosol]. 2-Acyl-sn-glycero-3-phosphoglycerol (n-C16:0) transporter via facilitated diffusion (periplasm), encoded by WP_075586097.1.
- 2-Acyl-sn-glycero-3-phosphoglycerol (n-C16:1) [periplasm] => 2-Acyl-sn-glycero-3-phosphoglycerol (n-C16:1) [cytosol]. 2-Acyl-sn-glycero-3-phosphoglycerol (n-C16:1) transporter via facilitated diffusion (periplasm), encoded by WP_075586097.1.
- 2-Acyl-sn-glycero-3-phosphoglycerol (n-C18:0) [periplasm] => 2-Acyl-sn-glycero-3-phosphoglycerol (n-C18:0) [cytosol]. 2-Acyl-sn-glycero-3-phosphoglycerol (n-C18:0) transporter via facilitated diffusion (periplasm), encoded by WP_075586097.1.
- 2-Acyl-sn-glycero-3-phosphoglycerol (n-C18:1) [periplasm] => 2-Acyl-sn-glycero-3-phosphoglycerol (n-C18:1) [cytosol]. 2-Acyl-sn-glycero-3-phosphoglycerol (n-C18:1) transporter via facilitated diffusion (periplasm), encoded by WP_075586097.1.
- H+ [periplasm] + 2-Dehydro-D-gluconate [periplasm] => H+ [cytosol] + 2-Dehydro-D-gluconate [cytosol]. 2DHGLCNkt tpp, no gene assigned.
- H+ [periplasm] + 3-Methylbutanoic acid [periplasm] => H+ [cytosol] + 3-Methylbutanoic acid [cytosol]. H+/Isovalerate symport (periplasm), encoded by WP_075584965.1.
- Sodium [periplasm] + 3-Methylbutanoic acid [periplasm] => Sodium [cytosol] + 3-Methylbutanoic acid [cytosol]. Na+/Isovalerate symport (periplasm), encoded by WP_075584965.1.
- H+ [periplasm] + 4-Hydroxyphenylacetate [periplasm] => H+ [cytosol] + 4-Hydroxyphenylacetate [cytosol]. 4 hydroxyphenylacetate transport in via proton symport periplasm, encoded by WP_075585118.1 or WP_075587379.1.
- Acetate [periplasm] + H+ [periplasm] <=> Acetate [cytosol] + H+ [cytosol]. Acetate reversible transport via proton symport (periplasm), encoded by WP_075584965.1.
- Acetate [periplasm] + Sodium [periplasm] <=> Acetate [cytosol] + Sodium [cytosol]. Na+/Acetate symport (periplasm), encoded by WP_075584965.1 or WP_075584968.1.
- ATP [cytosol] + H2O [cytosol] + D-Alanyl-D-alanine [periplasm] => ADP [cytosol] + D-Alanyl-D-alanine [cytosol] + H+ [cytosol] + Phosphate [cytosol]. D-alanyl-D-alanine (DalaDala) transport via ABC system (periplasm), encoded by WP_075587381.1 and WP_075587382.1 and WP_075587383.1 and WP_075587384.1 and WP_075587469.1.
- Arsenite [cytosol] + Sodium [periplasm] => Sodium [cytosol] + Arsenite [periplasm]. Arsenite transporter via sodium antiport (periplasm), encoded by WP_075585900.1.
- L-Aspartate [periplasm] + 3 H+ [periplasm] => L-Aspartate [cytosol] + 3 H+ [cytosol]. L-asparate transport via proton symport (3 H) (periplasm), encoded by WP_075587558.1.
- Butyrate (n-C4:0) [periplasm] + H+ [periplasm] <=> Butyrate (n-C4:0) [cytosol] + H+ [cytosol]. Butyrate transport via proton symport, reversible (periplasm), encoded by WP_075584965.1 or WP_083633990.1.
- Butyrate (n-C4:0) [periplasm] + Sodium [periplasm] => Butyrate (n-C4:0) [cytosol] + Sodium [cytosol]. Butyrate transport via sodium symport (periplasm), encoded by WP_075584965.1.
- ATP [cytosol] + H2O [cytosol] + Cys-Gly [periplasm] => ADP [cytosol] + Cys-Gly [cytosol] + H+ [cytosol] + Phosphate [cytosol]. L-Cysteinylglycine (Cys-Gly) transport via ABC system (periplasm), encoded by WP_075587381.1 and WP_075587382.1 and WP_075587383.1 and WP_075587384.1 and WP_075587469.1.
- ATP [cytosol] + H2O [cytosol] + Choline [periplasm] => ADP [cytosol] + Choline [cytosol] + H+ [cytosol] + Phosphate [cytosol]. Choline transport via ABC system (periplasm), encoded by (WP_075585948.1 and WP_075586608.1 and WP_075587186.1 and WP_083633952.1) or (WP_075586608.1 and WP_075586609.1 and WP_075587186.1 and WP_083633952.1).
- CO2 [periplasm] <=> CO2 [cytosol]. CO2 transporter via diffusion (periplasm), spontaneous (no gene).
- H+ [periplasm] + D Arabinose [cytosol] => H+ [cytosol] + D Arabinose [periplasm]. D-arabinose transport via proton antiport (periplasm), no gene assigned.
- Ethanol [periplasm] <=> Ethanol [cytosol]. Ethanol reversible transport via diffusion (periplasm), spontaneous (no gene).
- ATP [cytosol] + CoA [cytosol] + H+ [periplasm] + Isobutyrate [periplasm] => AMP [cytosol] + H+ [cytosol] + Diphosphate [cytosol] + Isobutyryl-CoA [cytosol]. Fatty-acid--CoA ligase (isobutanoate transport via vectoral Co-A coupling), encoded by WP_075585685.1.
- ATP [cytosol] + CoA [cytosol] + Butyrate (n-C4:0) [periplasm] + H+ [periplasm] => AMP [cytosol] + Butanoyl-CoA [cytosol] + H+ [cytosol] + Diphosphate [cytosol]. Fatty-acid--CoA ligase (butanoate transport via vectoral Co-A coupling), encoded by WP_075585685.1.
- ATP [cytosol] + CoA [cytosol] + H+ [periplasm] + 3-Methylbutanoic acid [periplasm] => AMP [cytosol] + H+ [cytosol] + Diphosphate [cytosol] + Isovaleryl-CoA [cytosol]. Fatty-acid--CoA ligase (isovalerate transport via vectoral Co-A coupling), encoded by WP_075585685.1.
- GTP [cytosol] + H2O [cytosol] + Fe2+ [periplasm] => Fe2+ [cytosol] + GDP [cytosol] + H+ [cytosol] + Phosphate [cytosol]. Iron (II) transport via ABC system (GTP) (periplasm), encoded by WP_075584826.1.
- GTP [cytosol] + H2O [cytosol] + Fe3+ [periplasm] => Fe3+ [cytosol] + GDP [cytosol] + H+ [cytosol] + Phosphate [cytosol]. Iron (III) transport via ABC system (GTP) (periplasm), encoded by WP_075584826.1.
- Enterochelin [cytosol] + H+ [periplasm] => H+ [cytosol] + Enterochelin [periplasm]. Enterochelin transport (secretion), no gene assigned.
- Formate [cytosol] => Formate [periplasm]. Formate transport via diffusion (cytoplasm to periplasm), no gene assigned.
- Fumarate [periplasm] + 3 H+ [periplasm] => Fumarate [cytosol] + 3 H+ [cytosol]. Fumarate transport via proton symport (3 H) (periplasm), encoded by WP_075587558.1.
- Succinate [cytosol] + Fumarate [periplasm] <=> Fumarate [cytosol] + Succinate [periplasm]. Succinate:fumarate antiporter (periplasm), encoded by WP_075587558.1.
- 3 H+ [periplasm] + Succinate [periplasm] => 3 H+ [cytosol] + Succinate [cytosol]. Succintate transport via proton symport (3 H) (periplasm), encoded by WP_075587558.1.
- ATP [cytosol] + H2O [cytosol] + Sn-Glycero-3-phosphocholine [periplasm] => ADP [cytosol] + Sn-Glycero-3-phosphocholine [cytosol] + H+ [cytosol] + Phosphate [cytosol]. Sn-glycerol-3-phosphocholine transport via ABC system (periplasm), encoded by (WP_075585040.1 and WP_075586391.1 and WP_075586392.1 and WP_075586393.1) or (WP_075586390.1 and WP_075586391.1 and WP_075586392.1 and WP_075586393.1).
- ATP [cytosol] + H2O [cytosol] + Sn-Glycero-3-phosphoethanolamine [periplasm] => ADP [cytosol] + Sn-Glycero-3-phosphoethanolamine [cytosol] + H+ [cytosol] + Phosphate [cytosol]. Sn-glycerol-3-phosphoethanolamine transport via ABC system (periplasm), encoded by (WP_075585040.1 and WP_075586391.1 and WP_075586392.1 and WP_075586393.1) or (WP_075586390.1 and WP_075586391.1 and WP_075586392.1 and WP_075586393.1).
- ATP [cytosol] + H2O [cytosol] + Glycerophosphoglycerol [periplasm] => ADP [cytosol] + Glycerophosphoglycerol [cytosol] + H+ [cytosol] + Phosphate [cytosol]. Sn-glycerol-3-phosphoglycerol transport via ABC system (periplasm), encoded by (WP_075585040.1 and WP_075586391.1 and WP_075586392.1 and WP_075586393.1) or (WP_075586390.1 and WP_075586391.1 and WP_075586392.1 and WP_075586393.1).
- ATP [cytosol] + H2O [cytosol] + Sn-Glycero-3-phospho-1-inositol [periplasm] => ADP [cytosol] + Sn-Glycero-3-phospho-1-inositol [cytosol] + H+ [cytosol] + Phosphate [cytosol]. Sn-glycerol-3-phosphoethanolamine transport via ABC system (periplasm), encoded by (WP_075585040.1 and WP_075586391.1 and WP_075586392.1 and WP_075586393.1) or (WP_075586390.1 and WP_075586391.1 and WP_075586392.1 and WP_075586393.1).
- ATP [cytosol] + H2O [cytosol] + Glycerophosphoserine [periplasm] => ADP [cytosol] + Glycerophosphoserine [cytosol] + H+ [cytosol] + Phosphate [cytosol]. Sn-glycerol-3-phosphoserine transport via ABC system (periplasm), encoded by (WP_075585040.1 and WP_075586391.1 and WP_075586392.1 and WP_075586393.1) or (WP_075586390.1 and WP_075586391.1 and WP_075586392.1 and WP_075586393.1).
- ATP [cytosol] + H2O [cytosol] + D-Glucose [periplasm] => ADP [cytosol] + D-Glucose [cytosol] + H+ [cytosol] + Phosphate [cytosol]. D-glucose transport via ABC system (periplasm) (EC 3.6.3.17), encoded by WP_075585040.1 and WP_075585041.1 and WP_075585043.1 and WP_083633731.1.
- D-Glucuronate [periplasm] + H+ [periplasm] <=> D-Glucuronate [cytosol] + H+ [cytosol]. D-glucuronate transport via proton symport, reversible (periplasm), no gene assigned.
- L-Glutamate [periplasm] + H+ [periplasm] <=> L-Glutamate [cytosol] + H+ [cytosol]. L-glutamate transport via proton symport, reversible (periplasm), no gene assigned.
- ATP [cytosol] + H2O [cytosol] + Glycine betaine [periplasm] => ADP [cytosol] + Glycine betaine [cytosol] + H+ [cytosol] + Phosphate [cytosol]. Glycine betaine transport via ABC system (periplasm), encoded by (WP_075586608.1 and WP_075586609.1) or (WP_075585948.1 and WP_075586608.1 and WP_075587186.1 and WP_083633952.1) or (WP_075586608.1 and WP_075586609.1 and WP_075587186.1 and WP_083633952.1).
- ATP [cytosol] + H2O [cytosol] + Glycerol 2-phosphate [periplasm] => ADP [cytosol] + Glycerol 2-phosphate [cytosol] + H+ [cytosol] + Phosphate [cytosol]. Sn-Glycerol 2-phosphate transport via ABC system (periplasm), encoded by WP_075585040.1 and WP_075586391.1 and WP_075586392.1 and WP_075586393.1.
- ATP [cytosol] + H2O [cytosol] + Glycerol 3-phosphate [periplasm] => ADP [cytosol] + Glycerol 3-phosphate [cytosol] + H+ [cytosol] + Phosphate [cytosol]. Sn-Glycerol 3-phosphate transport via ABC system (periplasm) (EC 3.6.3.20), encoded by (WP_075585040.1 and WP_075586391.1 and WP_075586392.1 and WP_075586393.1) or (WP_075586390.1 and WP_075586391.1 and WP_075586392.1 and WP_075586393.1).
- Glycolate [periplasm] + Sodium [periplasm] => Glycolate [cytosol] + Sodium [cytosol]. Glycolate transport via sodium symport (periplasm), encoded by WP_075584968.1.
- Glycerol [cytosol] <=> Glycerol [periplasm]. Glycerol transport via channel (periplasm), spontaneous (no gene).
- ATP [cytosol] + Reduced glutathione [cytosol] + H2O [cytosol] => ADP [cytosol] + H+ [cytosol] + Phosphate [cytosol] + Reduced glutathione [periplasm]. Glutathione export via ABC system (cytoplasm to periplasm), no gene assigned.
- H2O [periplasm] <=> H2O [cytosol]. H2O transport via diffusion (periplasm), spontaneous (no gene).
- Hydrogen sulfide [cytosol] => Hydrogen sulfide [periplasm]. H2s transport (periplasm), spontaneous (no gene).
- H2 [periplasm] <=> H2 [cytosol]. Hydrogen transport diffusion (periplasm), spontaneous (no gene).
- H+ [periplasm] + Hexanoate (n-C6:0) [periplasm] <=> H+ [cytosol] + Hexanoate (n-C6:0) [cytosol]. Hexanoate transport via proton symport, reversible (periplasm), encoded by WP_083633990.1.
- ATP [cytosol] + H2O [cytosol] + L-Isoleucine [periplasm] => ADP [cytosol] + H+ [cytosol] + L-Isoleucine [cytosol] + Phosphate [cytosol]. L-isoleucine transport via ABC system (periplasm), encoded by (WP_075586676.1 and WP_075586933.1 and WP_075587880.1 and WP_075587881.1 and WP_083633825.1) or (WP_075586676.1 and WP_075587878.1 and WP_075587879.1 and WP_075587880.1 and WP_075587881.1).
- ATP [cytosol] + H2O [cytosol] + KDO(2)-lipid IV(A) [cytosol] => ADP [cytosol] + H+ [cytosol] + Phosphate [cytosol] + KDO(2)-lipid IV(A) [periplasm]. KDO(2)-lipid IV A transport via ABC system (periplasm), encoded by WP_075587144.1 or WP_083633988.1.
- ATP [cytosol] + H2O [cytosol] + L-Leucine [periplasm] => ADP [cytosol] + H+ [cytosol] + L-Leucine [cytosol] + Phosphate [cytosol]. L-leucine transport via ABC system (periplasm), encoded by (WP_075586933.1 and WP_075587244.1 and WP_075587879.1 and WP_075587881.1) or (WP_075586676.1 and WP_075586933.1 and WP_075587880.1 and WP_075587881.1 and WP_083633825.1) or (WP_075586676.1 and WP_075587878.1 and WP_075587879.1 and WP_075587880.1 and WP_075587881.1).
- Methanol [periplasm] <=> Methanol [cytosol]. Methanol reversible transport via diffusion (periplasm), spontaneous (no gene).
- ATP [cytosol] + H2O [cytosol] + Ornithine [periplasm] => ADP [cytosol] + H+ [cytosol] + Ornithine [cytosol] + Phosphate [cytosol]. Ornithine transport via ABC system (periplasm) (EC 3.6.3.21), encoded by WP_075587937.1 and WP_075587938.1 and WP_075587939.1 and WP_075587941.1.
- ATP [cytosol] + H2O [cytosol] + 1,2-didodecanoyl-sn-glycerol 3-phosphate [cytosol] => ADP [cytosol] + H+ [cytosol] + Phosphate [cytosol] + 1,2-didodecanoyl-sn-glycerol 3-phosphate [periplasm]. Phosphatidate transport via ABC system (n-C12:0, periplasm), encoded by WP_075587144.1 or WP_083633988.1.
- ATP [cytosol] + H2O [cytosol] + 1,2-ditetradecanoyl-sn-glycerol 3-phosphate [cytosol] => ADP [cytosol] + H+ [cytosol] + Phosphate [cytosol] + 1,2-ditetradecanoyl-sn-glycerol 3-phosphate [periplasm]. Phosphatidate transport via ABC system (n-C14:0, periplasm), encoded by WP_075587144.1 or WP_083633988.1.
- ATP [cytosol] + H2O [cytosol] + 1,2-ditetradec-7-enoyl-sn-glycerol 3-phosphate [cytosol] => ADP [cytosol] + H+ [cytosol] + Phosphate [cytosol] + 1,2-ditetradec-7-enoyl-sn-glycerol 3-phosphate [periplasm]. Phosphatidate transport via ABC system (n-C14:1, periplasm), encoded by WP_075587144.1 or WP_083633988.1.
- ATP [cytosol] + H2O [cytosol] + 1,2-dihexadecanoyl-sn-glycerol 3-phosphate [cytosol] => ADP [cytosol] + H+ [cytosol] + Phosphate [cytosol] + 1,2-dihexadecanoyl-sn-glycerol 3-phosphate [periplasm]. Phosphatidate transport via ABC system (n-C16:0, periplasm), encoded by WP_075587144.1 or WP_083633988.1.
- ATP [cytosol] + H2O [cytosol] + 1,2-dihexadec-9-enoyl-sn-glycerol 3-phosphate [cytosol] => ADP [cytosol] + H+ [cytosol] + Phosphate [cytosol] + 1,2-dihexadec-9-enoyl-sn-glycerol 3-phosphate [periplasm]. Phosphatidate transport via ABC system (n-C16:1, periplasm), encoded by WP_075587144.1 or WP_083633988.1.
- ATP [cytosol] + H2O [cytosol] + 1,2-dioctadecanoyl-sn-glycerol 3-phosphate [cytosol] => ADP [cytosol] + H+ [cytosol] + Phosphate [cytosol] + 1,2-dioctadecanoyl-sn-glycerol 3-phosphate [periplasm]. Phosphatidate transport via ABC system (n-C18:0, periplasm), encoded by WP_075587144.1 or WP_083633988.1.
- ATP [cytosol] + H2O [cytosol] + 1,2-dioctadec-11-enoyl-sn-glycerol 3-phosphate [cytosol] => ADP [cytosol] + H+ [cytosol] + Phosphate [cytosol] + 1,2-dioctadec-11-enoyl-sn-glycerol 3-phosphate [periplasm]. Phosphatidate transport via ABC system (n-C18:1, periplasm), encoded by WP_075587144.1 or WP_083633988.1.
- Sodium [periplasm] + Phenylacetic acid [periplasm] <=> Sodium [cytosol] + Phenylacetic acid [cytosol]. Phenylacetic acid transport via sodium symport MSF, encoded by WP_075584968.1.
- ATP [cytosol] + H2O [cytosol] + Phosphatidylethanolamine (didodecanoyl, n-C12:0) [cytosol] => ADP [cytosol] + H+ [cytosol] + Phosphate [cytosol] + Phosphatidylethanolamine (didodecanoyl, n-C12:0) [periplasm]. Phosphatidylethanolamine transport via ABC system (n-C12:0, periplasm), encoded by WP_075587144.1 or WP_083633988.1.
- ATP [cytosol] + H2O [cytosol] + Phosphatidylethanolamine (ditetradecanoyl, n-C14:0) [cytosol] => ADP [cytosol] + H+ [cytosol] + Phosphate [cytosol] + Phosphatidylethanolamine (ditetradecanoyl, n-C14:0) [periplasm]. Phosphatidylethanolamine transport via ABC system (n-C14:0, periplasm), encoded by WP_075587144.1 or WP_083633988.1.
- ATP [cytosol] + H2O [cytosol] + Phosphatidylethanolamine (ditetradec-7-enoyl, n-C14:1) [cytosol] => ADP [cytosol] + H+ [cytosol] + Phosphate [cytosol] + Phosphatidylethanolamine (ditetradec-7-enoyl, n-C14:1) [periplasm]. Phosphatidylethanolamine transport via ABC system (n-C14:1, periplasm), encoded by WP_075587144.1 or WP_083633988.1.
- ATP [cytosol] + H2O [cytosol] + Phosphatidylethanolamine (dihexadecanoyl, n-C16:0) [cytosol] => ADP [cytosol] + H+ [cytosol] + Phosphate [cytosol] + Phosphatidylethanolamine (dihexadecanoyl, n-C16:0) [periplasm]. Phosphatidylethanolamine transport via ABC system (n-C16:0, periplasm), encoded by WP_075587144.1 or WP_083633988.1.
- ATP [cytosol] + H2O [cytosol] + Phosphatidylethanolamine (dihexadec-9enoyl, n-C16:1) [cytosol] => ADP [cytosol] + H+ [cytosol] + Phosphate [cytosol] + Phosphatidylethanolamine (dihexadec-9enoyl, n-C16:1) [periplasm]. Phosphatidylethanolamine transport via ABC system (n-C16:1, periplasm), encoded by WP_075587144.1 or WP_083633988.1.
- ATP [cytosol] + H2O [cytosol] + Phosphatidylethanolamine (dioctadecanoyl, n-C18:0) [cytosol] => ADP [cytosol] + H+ [cytosol] + Phosphate [cytosol] + Phosphatidylethanolamine (dioctadecanoyl, n-C18:0) [periplasm]. Phosphatidylethanolamine transport via ABC system (n-C18:0, periplasm), encoded by WP_075587144.1 or WP_083633988.1.
- ATP [cytosol] + H2O [cytosol] + Phosphatidylethanolamine (dioctadec-11-enoyl, n-C18:1) [cytosol] => ADP [cytosol] + H+ [cytosol] + Phosphate [cytosol] + Phosphatidylethanolamine (dioctadec-11-enoyl, n-C18:1) [periplasm]. Phosphatidylethanolamine transport via ABC system (n-C18:1, periplasm), encoded by WP_075587144.1 or WP_083633988.1.
- ATP [cytosol] + H2O [cytosol] + Phosphatidylglycerol (didodecanoyl, n-C12:0) [cytosol] => ADP [cytosol] + H+ [cytosol] + Phosphate [cytosol] + Phosphatidylglycerol (didodecanoyl, n-C12:0) [periplasm]. Phosphatidylglycerol transport via ABC system (n-C12:0, periplasm), encoded by WP_075587144.1 or WP_083633988.1.
- ATP [cytosol] + H2O [cytosol] + Phosphatidylglycerol (ditetradecanoyl, n-C14:0) [cytosol] => ADP [cytosol] + H+ [cytosol] + Phosphate [cytosol] + Phosphatidylglycerol (ditetradecanoyl, n-C14:0) [periplasm]. Phosphatidylglycerol transport via ABC system (n-C14:0, periplasm), encoded by WP_075587144.1 or WP_083633988.1.
- ATP [cytosol] + H2O [cytosol] + Phosphatidylglycerol (ditetradec-7-enoyl, n-C14:1) [cytosol] => ADP [cytosol] + H+ [cytosol] + Phosphate [cytosol] + Phosphatidylglycerol (ditetradec-7-enoyl, n-C14:1) [periplasm]. Phosphatidylglycerol transport via ABC system (n-C14:1, periplasm), encoded by WP_075587144.1 or WP_083633988.1.
- ATP [cytosol] + H2O [cytosol] + Phosphatidylglycerol (dihexadecanoyl, n-C16:0) [cytosol] => ADP [cytosol] + H+ [cytosol] + Phosphate [cytosol] + Phosphatidylglycerol (dihexadecanoyl, n-C16:0) [periplasm]. Phosphatidylglycerol transport via ABC system (n-C16:0, periplasm), encoded by WP_075587144.1 or WP_083633988.1.
- ATP [cytosol] + H2O [cytosol] + Phosphatidylglycerol (dihexadec-9-enoyl, n-C16:1) [cytosol] => ADP [cytosol] + H+ [cytosol] + Phosphate [cytosol] + Phosphatidylglycerol (dihexadec-9-enoyl, n-C16:1) [periplasm]. Phosphatidylglycerol transport via ABC system (n-C16:1, periplasm), encoded by WP_075587144.1 or WP_083633988.1.
- ATP [cytosol] + H2O [cytosol] + Phosphatidylglycerol (dioctadecanoyl, n-C18:0) [cytosol] => ADP [cytosol] + H+ [cytosol] + Phosphate [cytosol] + Phosphatidylglycerol (dioctadecanoyl, n-C18:0) [periplasm]. Phosphatidylglycerol transport via ABC system (n-C18:0, periplasm), encoded by WP_075587144.1 or WP_083633988.1.
- ATP [cytosol] + H2O [cytosol] + Phosphatidylglycerol (dioctadec-11-enoyl, n-C18:1) [cytosol] => ADP [cytosol] + H+ [cytosol] + Phosphate [cytosol] + Phosphatidylglycerol (dioctadec-11-enoyl, n-C18:1) [periplasm]. Phosphatidylglycerol transport via ABC system (n-C18:1, periplasm), encoded by WP_075587144.1 or WP_083633988.1.
- ATP [cytosol] + H2O [cytosol] + Phosphatidylglycerophosphate (didodecanoyl, n-C12:0) [cytosol] => ADP [cytosol] + H+ [cytosol] + Phosphate [cytosol] + Phosphatidylglycerophosphate (didodecanoyl, n-C12:0) [periplasm]. Phosphatidylglycerophosphate transport via ABC system (n-C12:0, periplasm), encoded by WP_075587144.1 or WP_083633988.1.
- ATP [cytosol] + H2O [cytosol] + Phosphatidylglycerophosphate (ditetradecanoyl, n-C14:0) [cytosol] => ADP [cytosol] + H+ [cytosol] + Phosphate [cytosol] + Phosphatidylglycerophosphate (ditetradecanoyl, n-C14:0) [periplasm]. Phosphatidylglycerophosphate transport via ABC system (n-C14:0, periplasm), encoded by WP_075587144.1 or WP_083633988.1.
- ATP [cytosol] + H2O [cytosol] + Phosphatidylglycerophosphate (ditetradec-7-enoyl, n-C14:1) [cytosol] => ADP [cytosol] + H+ [cytosol] + Phosphate [cytosol] + Phosphatidylglycerophosphate (ditetradec-7-enoyl, n-C14:1) [periplasm]. Phosphatidylglycerophosphate transport via ABC system (n-C14:1, periplasm), encoded by WP_075587144.1 or WP_083633988.1.
- ATP [cytosol] + H2O [cytosol] + Phosphatidylglycerophosphate (dihexadecanoyl, n-C16:0) [cytosol] => ADP [cytosol] + H+ [cytosol] + Phosphate [cytosol] + Phosphatidylglycerophosphate (dihexadecanoyl, n-C16:0) [periplasm]. Phosphatidylglycerophosphate transport via ABC system (n-C16:0, periplasm), encoded by WP_075587144.1 or WP_083633988.1.
- ATP [cytosol] + H2O [cytosol] + Phosphatidylglycerophosphate (dihexadec-9-enoyl, n-C16:1) [cytosol] => ADP [cytosol] + H+ [cytosol] + Phosphate [cytosol] + Phosphatidylglycerophosphate (dihexadec-9-enoyl, n-C16:1) [periplasm]. Phosphatidylglycerophosphate transport via ABC system (n-C16:1, periplasm), encoded by WP_075587144.1 or WP_083633988.1.
- ATP [cytosol] + H2O [cytosol] + Phosphatidylglycerophosphate (dioctadecanoyl, n-C18:0) [cytosol] => ADP [cytosol] + H+ [cytosol] + Phosphate [cytosol] + Phosphatidylglycerophosphate (dioctadecanoyl, n-C18:0) [periplasm]. Phosphatidylglycerophosphate transport via ABC system (n-C18:0, periplasm), encoded by WP_075587144.1 or WP_083633988.1.
- ATP [cytosol] + H2O [cytosol] + Phosphatidylglycerophosphate (dioctadec-11-enoyl, n-C18:1) [cytosol] => ADP [cytosol] + H+ [cytosol] + Phosphate [cytosol] + Phosphatidylglycerophosphate (dioctadec-11-enoyl, n-C18:1) [periplasm]. Phosphatidylglycerophosphate transport via ABC system (n-C18:1, periplasm), encoded by WP_075587144.1 or WP_083633988.1.
- ATP [cytosol] + H2O [cytosol] + Protoheme [cytosol] => ADP [cytosol] + H+ [cytosol] + Phosphate [cytosol] + Protoheme [periplasm]. Protoheme transport via ABC system (periplasm) (EC 3.6.3.41), encoded by (WP_075585349.1 and WP_075585573.1 and WP_075585600.1) or (WP_075585776.1 and WP_075585777.1 and WP_075585898.1).
- 3 Sodium [periplasm] + Phosphate [periplasm] => 3 Sodium [cytosol] + Phosphate [cytosol]. Phosphate transport in via three Na+ symporter (periplasm), encoded by WP_075587918.1.
- H2O [cytosol] + Diphosphate [cytosol] => 2 Phosphate [cytosol] + H+ [periplasm]. Inorganic diphosphatase (one proton translocation) (periplasm) (EC 3.6.1.1), encoded by WP_075587264.1.
- H+ [periplasm] + Propionate (n-C3:0) [periplasm] => H+ [cytosol] + Propionate (n-C3:0) [cytosol]. H+/Propionate symporter (periplasm), encoded by WP_075584965.1.
- Sodium [periplasm] + Propionate (n-C3:0) [periplasm] => Sodium [cytosol] + Propionate (n-C3:0) [cytosol]. Na+/Propionate symporter (periplasm), encoded by WP_075584965.1.
- ATP [cytosol] + H2O [cytosol] + L-Prolinylglycine [periplasm] => ADP [cytosol] + H+ [cytosol] + Phosphate [cytosol] + L-Prolinylglycine [cytosol]. L-Prolinylglycine (Pro-Gly) transport via ABC system (periplasm), encoded by WP_075587381.1 and WP_075587382.1 and WP_075587383.1 and WP_075587384.1 and WP_075587469.1.
- ATP [cytosol] + H2O [cytosol] + Putrescine [periplasm] => ADP [cytosol] + H+ [cytosol] + Phosphate [cytosol] + Putrescine [cytosol]. Putrescine transport via ABC system (periplasm) (EC 3.6.3.31), encoded by (WP_075586555.1 and WP_075587392.1 and WP_075587393.1 and WP_075587472.1) or (WP_075587391.1 and WP_075587392.1 and WP_075587393.1 and WP_075587472.1) or (WP_075587392.1 and WP_075587393.1 and WP_075587472.1 and WP_083633985.1).
- H+ [periplasm] + Pyruvate [periplasm] <=> H+ [cytosol] + Pyruvate [cytosol]. Pyruvate reversible transport via proton symport (periplasm), encoded by WP_075584965.1.
- Sodium [periplasm] + Pyruvate [periplasm] => Sodium [cytosol] + Pyruvate [cytosol]. Pyruvate transport via sodium symport, encoded by WP_075584965.1.
- D-tartrate [periplasm] <=> D-tartrate [cytosol]. D Tartrate facilitated transport periplasm, no gene assigned.
- 3 H+ [periplasm] + D-tartrate [periplasm] => 3 H+ [cytosol] + D-tartrate [cytosol]. D-tartrate transport via proton symport (3 H) (periplasm), encoded by WP_075587558.1.
- ATP [cytosol] + H2O [cytosol] + Taurine [periplasm] => ADP [cytosol] + H+ [cytosol] + Phosphate [cytosol] + Taurine [cytosol]. Taurine transport via ABC system (periplasm) (EC 3.6.3.36), no gene assigned.
- ATP [cytosol] + H2O [cytosol] + L-Threonine [periplasm] => ADP [cytosol] + H+ [cytosol] + Phosphate [cytosol] + L-Threonine [cytosol]. L-threonine transport via ABC system (periplasm), encoded by WP_075586676.1 and WP_075587878.1 and WP_075587879.1 and WP_075587880.1 and WP_075587881.1.
- H+ [periplasm] + 4-Hydroxybenzoate [periplasm] <=> 4-Hydroxybenzoate [cytosol] + H+ [cytosol]. UHBZ1t LPAREN pp RPAREN, no gene assigned.
- H+ [periplasm] + Uracil [periplasm] => H+ [cytosol] + Uracil [cytosol]. Uracil transport in via proton symport (periplasm), encoded by WP_075587179.1.
- ATP [cytosol] + H2O [cytosol] + L-Valine [periplasm] => ADP [cytosol] + H+ [cytosol] + Phosphate [cytosol] + L-Valine [cytosol]. L-valine transport via ABC system (periplasm), encoded by (WP_075586676.1 and WP_075586933.1 and WP_075587880.1 and WP_075587881.1 and WP_083633825.1) or (WP_075586676.1 and WP_075587878.1 and WP_075587879.1 and WP_075587880.1 and WP_075587881.1).
- ATP [cytosol] + H2O [cytosol] + L-Arginine [periplasm] => ADP [cytosol] + L-Arginine [cytosol] + H+ [cytosol] + Phosphate [cytosol]. L-arginine transport via ABC system (periplasm) (EC 3.6.3.21), encoded by WP_075587937.1 and WP_075587938.1 and WP_075587939.1 and WP_075587941.1.
- Agmatine [cytosol] + L-Arginine [periplasm] <=> L-Arginine [cytosol] + Agmatine [periplasm]. Arginine/agmatine antiport (periplasm), encoded by WP_076072502.1.
- L-Arginine [cytosol] + H+ [periplasm] => H+ [cytosol] + L-Arginine [periplasm]. L-arginine transport out via proton antiport (cytoplasm to periplasm), encoded by WP_075586150.1.
- H+ [periplasm] + Arsenate [periplasm] <=> Arsenate [cytosol] + H+ [cytosol]. Arsenate reversible transport via symport (periplasm), encoded by WP_075586516.1.
- Arsenate [cytosol] + Sodium [periplasm] => Sodium [cytosol] + Arsenate [periplasm]. Arsenate transporter via sodium antiport (periplasm), encoded by WP_075585900.1.
- ATP [cytosol] + H2O [cytosol] + L-Cysteine [periplasm] => ADP [cytosol] + L-Cysteine [cytosol] + H+ [cytosol] + Phosphate [cytosol]. L-cysteine uptake via ABC system (periplasm) (EC 3.6.3.21), encoded by WP_075584994.1 and WP_075584995.1 and WP_075584996.1.
- L-Cysteine [cytosol] => L-Cysteine [periplasm]. L-cysteine export via facilitated transport, encoded by WP_075585045.1.
- H+ [cytosol] + Indole [cytosol] => H+ [periplasm] + Indole [periplasm]. Indole transport via proton symport, irreversible (periplasm), encoded by WP_075586613.1 or (WP_075586612.1 and WP_075586613.1) or (WP_075586612.1 and WP_075586613.1 and WP_075587778.1).
- H+ [periplasm] + Indole [periplasm] <=> H+ [cytosol] + Indole [cytosol]. Indole transport via proton symport, reversible (periplasm), no gene assigned.
- ATP [cytosol] + H2O [cytosol] + L-Lysine [periplasm] => ADP [cytosol] + H+ [cytosol] + L-Lysine [cytosol] + Phosphate [cytosol]. L-lysine transport via ABC system (periplasm) (EC 3.6.3.21), encoded by WP_075587937.1 and WP_075587938.1 and WP_075587939.1 and WP_075587941.1.
- L-Lysine [cytosol] + H+ [periplasm] => H+ [cytosol] + L-Lysine [periplasm]. L-lysine transport out via proton antiport (cytoplasm to periplasm), encoded by WP_075586136.1 or WP_075586150.1.
- 3 H+ [periplasm] + L-Malate [periplasm] => 3 H+ [cytosol] + L-Malate [cytosol]. Malate transport via proton symport (3 H) (periplasm), encoded by WP_075587558.1.
- L-Malate [cytosol] + H+ [periplasm] => H+ [cytosol] + L-Malate [periplasm]. L-malate transport out via proton antiport (periplasm), no gene assigned.